Regulation of Expression and Function of Type I Classical Cadherins

Organism: Danio rerio
Source: Reactome R-DRE-9764274; GO: regulation of cell-cell adhesion mediated by cadherin (GO:2000047)

Inferred computationally, by protein orthology, from the curated human pathway; names of forms and residue numbers follow that pathway's proteins.

Evidence (PubMed): 38045551, 25276428, 22555008, 28507022, 28268172

Parent pathway: Regulation of Homotypic Cell-Cell Adhesion
Child pathways:
- Regulation of CDH1 Expression and Function

Members (sub-pathways included) (101): A0A0N4SUD2, A0A0R4IE41, A8E7N8, E7F5B9, E7FE07, F1QIJ6, F1QKS4, F1QQ43, LOC100002706, R4GE15, adrm1, arhgap32a, banp, cdh1, csnk2a2b, csnk2b, ctbp1, ctbp2a, ctnna1, ctnnb1, dad1, ddost, dnm2b, eed, ezh2, h2af1al, h2ax, h2ax1, h2az2a, h2az2b, hist1h2a10, hist1h2a3, hist1h2a4, hist1h2a6, hist2h2l, hist2h3ca1, jupa, kmt5aa, mdm2, mogs, ost4, ostc, pcsk7, pomt1, pomt2, psma1, psma2a, psma2b, psma3, psma4, psma5, psma6a, psmb1, psmb13a, psmb2, psmb3, psmb5, psmb6, psmc1a, psmc2, psmc3, psmc4, psmc5, psmc6, psmd1, psmd11b, psmd12, psmd13, psmd14, psmd3, psmd6, psmd7, psmd8, rbbp4, rbbp7, rpn1, rpn2, rps27a, sec11a, si:ch1073-153i20.5, si:ch1073-159d7.11, si:ch1073-159d7.2, si:ch211-113a14.25, si:dkey-23a13.22, si:dkey-261m9.19, si:dkey-261m9.6, smarca4a, spcs1, spcs2, spcs3, stt3a, suz12b, tmem258, twist1b, uba52, ubc, vcla, zeb1b, zgc:173585, zgc:173587, zgc:194989